Organism: Methanocella conradii HZ254. Proteins placed by automatic annotation (unreviewed entries).

Sub-pathway: UDP-N-acetyl-alpha-D-glucosamine from N-acetyl-alpha-D-glucosamine 1-phosphate
Step 1 of 1: UDP-N-acetylglucosamine diphosphorylase (EC 2.7.7.23); glucosamine-1-phosphate N-acetyltransferase (EC 2.3.1.157). Genes: glmU-2 (Mtc_2010, H8I6A3)
  N-acetyl-alpha-D-glucosamine 1-phosphate + UTP + H(+) = UDP-N-acetyl-alpha-D-glucosamine + diphosphate [RHEA:13509]
  alpha-D-glucosamine 1-phosphate + acetyl-CoA = N-acetyl-alpha-D-glucosamine 1-phosphate + CoA + H(+) [RHEA:13725]

Not placed at a step:
Other members. Genes: glmU-1 (Mtc_0552, H8I5J8), glmU-3 (Mtc_2013, H8I6A6)

Pathway: UDP-N-acetyl-alpha-D-glucosamine biosynthesis (nucleotide-sugar biosynthesis) in Methanocella conradii HZ254.
